Pentose and glucuronate interconversion in Martinezella hainanensis

Class: Carbohydrate metabolism. Proteins placed by automatic annotation (unreviewed entries).

Member: mannonate dehydratase (EC 4.2.1.8). Genes: GA0061100_1068 (A0A1C3VGF0), uxuA (GA0061100_112118, A0A1C3W7S6), uxuA (GA0061100_1299, A0A1C3WM33)
  D-mannonate = 2-dehydro-3-deoxy-D-gluconate + H2O [RHEA:20097]
